L-isoleucine biosynthesis in Halorubrum halodurans

Class: Amino-acid biosynthesis. Proteins placed by automatic annotation (unreviewed entries).

Sub-pathway: L-isoleucine from 2-oxobutanoate
Step 1 of 4: acetolactate synthase (EC 2.2.1.6). Genes: DJ70_04915 (A0A256IMR7)
  2 pyruvate + H(+) = (2S)-2-acetolactate + CO2 [RHEA:25249]
Step 2 of 4: ketol-acid reductoisomerase (NADP(+)) (EC 1.1.1.86); ketol-acid reductoisomerase [NAD(P)(+)] (EC 1.1.1.383); ketol-acid reductoisomerase (NAD(+)) (EC 1.1.1.382). Genes: ilvC (DJ70_04905, A0A256IMM3)
  (2R)-2,3-dihydroxy-3-methylbutanoate + NADP(+) = (2S)-2-acetolactate + NADPH + H(+) [RHEA:22068]
  (2R,3R)-2,3-dihydroxy-3-methylpentanoate + NADP(+) = (S)-2-ethyl-2-hydroxy-3-oxobutanoate + NADPH + H(+) [RHEA:13493]
  (2R)-2,3-dihydroxy-3-methylbutanoate + NAD(+) = (2S)-2-acetolactate + NADH + H(+) [RHEA:30627]
Step 3 of 4: dihydroxy-acid dehydratase (EC 4.2.1.9). Genes: ilvD (DJ70_16085, A0A256IB64)
  (2R)-2,3-dihydroxy-3-methylbutanoate = 3-methyl-2-oxobutanoate + H2O [RHEA:24809]
  (2R,3R)-2,3-dihydroxy-3-methylpentanoate = (S)-3-methyl-2-oxopentanoate + H2O [RHEA:27694]
Step 4 of 4: branched-chain-amino-acid transaminase (EC 2.6.1.42). Genes: ilvE (DJ70_11200, A0A256IHQ3)
  L-isoleucine + 2-oxoglutarate = (S)-3-methyl-2-oxopentanoate + L-glutamate [RHEA:24801]
  L-valine + 2-oxoglutarate = 3-methyl-2-oxobutanoate + L-glutamate [RHEA:24813]
  L-leucine + 2-oxoglutarate = 4-methyl-2-oxopentanoate + L-glutamate [RHEA:18321]

Not placed at a step:
Other members. Genes: DJ70_06420 (A0A256IL32), DJ70_04910 (A0A256IML2)
